L-arabinose degradation via L-ribulose in Mycolicibacterium hodleri

Class: Carbohydrate degradation. Proteins placed by automatic annotation (unreviewed entries).

Sub-pathway: D-xylulose 5-phosphate from L-arabinose (bacterial route)
Step 1 of 3: L-arabinose isomerase (EC 5.3.1.4). Genes: araA (D8S82_17445, A0A544VYZ4)
  beta-L-arabinopyranose = L-ribulose [RHEA:14821]
Step 2 of 3: ribulokinase (EC 2.7.1.16). Genes: araB (D8S82_17455, A0A544VYY3)
  L-ribulose + ATP = L-ribulose 5-phosphate + ADP + H(+) [RHEA:22072]
  D-ribulose + ATP = D-ribulose 5-phosphate + ADP + H(+) [RHEA:17601]
